Peptidoglycan biosynthesis - Campylobacter lanienae
KEGG pathway clx00550
Organism: Campylobacter lanienae (Prokaryotes > Bacteria > Campylobacterota > Campylobacter)
Genes are placed on KEGG's reference pathway by orthology. The organism may not use every step.
Class: Metabolism > Glycan biosynthesis and metabolism

[Reactions]
  UDP-N-acetyl-alpha-D-glucosamine => UDP-N-acetyl-3-(1-carboxyvinyl)-D-glucosamine. Phosphoenolpyruvate + UDP-N-acetyl-alpha-D-glucosamine <=> UDP-N-acetyl-3-(1-carboxyvinyl)-D-glucosamine + Orthophosphate (R00660, EC 2.5.1.7). Catalysed by UDP-N-acetylglucosamine 1-carboxyvinyltransferase: murA (CLAN_0691).
  UDP-N-acetyl-3-(1-carboxyvinyl)-D-glucosamine => UDP-N-acetylmuramate. UDP-N-acetylmuramate + NAD+ <=> UDP-N-acetyl-3-(1-carboxyvinyl)-D-glucosamine + NADH + H+ (R03191, EC 1.3.1.98). Catalysed by UDP-N-acetylmuramate dehydrogenase: murB (CLAN_1498).
  UDP-N-acetylmuramate => UDP-N-acetylmuramoyl-L-alanine. ATP + UDP-N-acetylmuramate + L-Alanine <=> ADP + Orthophosphate + UDP-N-acetylmuramoyl-L-alanine (R03193, EC 6.3.2.8). Catalysed by UDP-N-acetylmuramate--alanine ligase: murC (CLAN_1068).
  UDP-N-acetylmuramoyl-L-alanine => UDP-N-acetylmuramoyl-L-alanyl-D-glutamate. ATP + UDP-N-acetylmuramoyl-L-alanine + D-Glutamate <=> ADP + Orthophosphate + UDP-N-acetylmuramoyl-L-alanyl-D-glutamate (R02783, EC 6.3.2.9). Catalysed by UDP-N-acetylmuramoylalanine--D-glutamate ligase: murD (CLAN_1165).
  UDP-N-acetylmuramoyl-L-alanyl-gamma-D-glutamyl-L-lysine + D-Alanyl-D-alanine => UDPMurNAc(oyl-L-Ala-D-gamma-Glu-L-Lys-D-Ala-D-Ala). ATP + UDP-N-acetylmuramoyl-L-alanyl-gamma-D-glutamyl-L-lysine + D-Alanyl-D-alanine <=> ADP + Orthophosphate + UDPMurNAc(oyl-L-Ala-D-gamma-Glu-L-Lys-D-Ala-D-Ala) (R04573, EC 6.3.2.10). Catalysed by UDP-N-acetylmuramoyl-tripeptide--D-alanyl-D-alanine ligase: murF (CLAN_0666).
  UDPMurNAc(oyl-L-Ala-D-gamma-Glu-L-Lys-D-Ala-D-Ala) + di-trans,poly-cis-Undecaprenyl phosphate => MurAc(oyl-L-Ala-D-gamma-Glu-L-Lys-D-Ala-D-Ala)-diphospho-undecaprenol. UDPMurNAc(oyl-L-Ala-D-gamma-Glu-L-Lys-D-Ala-D-Ala) + di-trans,poly-cis-Undecaprenyl phosphate <=> UMP + MurAc(oyl-L-Ala-D-gamma-Glu-L-Lys-D-Ala-D-Ala)-diphospho-undecaprenol (R05629, EC 2.7.8.13). Catalysed by phospho-N-acetylmuramoyl-pentapeptide-transferase: mraY (CLAN_1166).
  MurAc(oyl-L-Ala-D-gamma-Glu-L-Lys-D-Ala-D-Ala)-diphospho-undecaprenol => Undecaprenyl-diphospho-N-acetylmuramoyl-(N-acetylglucosamine)-L-alanyl-gamma-D-glutamyl-L-lysyl-D-alanyl-D-alanine. MurAc(oyl-L-Ala-D-gamma-Glu-L-Lys-D-Ala-D-Ala)-diphospho-undecaprenol + UDP-N-acetyl-alpha-D-glucosamine <=> Undecaprenyl-diphospho-N-acetylmuramoyl-(N-acetylglucosamine)-L-alanyl-gamma-D-glutamyl-L-lysyl-D-alanyl-D-alanine + UDP (R05662, EC 2.4.1.227). Catalysed by UDP-N-acetylglucosamine--N-acetylmuramyl-(pentapeptide) pyrophosphoryl-undecaprenol N-acetylglucosamine transferase: murG (CLAN_0779).
  UDP-N-acetylmuramoyl-L-alanyl-D-glutamate => UDP-N-acetylmuramoyl-L-alanyl-gamma-D-glutamyl-meso-2,6-diaminopimelate. ATP + UDP-N-acetylmuramoyl-L-alanyl-D-glutamate + meso-2,6-Diaminoheptanedioate <=> ADP + Orthophosphate + UDP-N-acetylmuramoyl-L-alanyl-gamma-D-glutamyl-meso-2,6-diaminopimelate (R02788, EC 6.3.2.13). Catalysed by UDP-N-acetylmuramoyl-L-alanyl-D-glutamate--2,6-diaminopimelate ligase: murE (CLAN_1544).
  UDP-N-acetylmuramoyl-L-alanyl-gamma-D-glutamyl-meso-2,6-diaminopimelate + D-Alanyl-D-alanine => UDP-N-acetylmuramoyl-L-alanyl-D-glutamyl-6-carboxy-L-lysyl-D-alanyl-D-alanine. ATP + UDP-N-acetylmuramoyl-L-alanyl-gamma-D-glutamyl-meso-2,6-diaminopimelate + D-Alanyl-D-alanine <=> ADP + Orthophosphate + UDP-N-acetylmuramoyl-L-alanyl-D-glutamyl-6-carboxy-L-lysyl-D-alanyl-D-alanine (R04617, EC 6.3.2.10). Catalysed by UDP-N-acetylmuramoyl-tripeptide--D-alanyl-D-alanine ligase: murF.
  UDP-N-acetylmuramoyl-L-alanyl-D-glutamyl-6-carboxy-L-lysyl-D-alanyl-D-alanine + di-trans,poly-cis-Undecaprenyl phosphate => Undecaprenyl-diphospho-N-acetylmuramoyl-L-alanyl-D-glutamyl-meso-2,6-diaminopimeloyl-D-alanyl-D-alanine. UDP-N-acetylmuramoyl-L-alanyl-D-glutamyl-6-carboxy-L-lysyl-D-alanyl-D-alanine + di-trans,poly-cis-Undecaprenyl phosphate <=> UMP + Undecaprenyl-diphospho-N-acetylmuramoyl-L-alanyl-D-glutamyl-meso-2,6-diaminopimeloyl-D-alanyl-D-alanine (R05630, EC 2.7.8.13). Catalysed by phospho-N-acetylmuramoyl-pentapeptide-transferase: mraY.
  Undecaprenyl-diphospho-N-acetylmuramoyl-L-alanyl-D-glutamyl-meso-2,6-diaminopimeloyl-D-alanyl-D-alanine => Undecaprenyl-diphospho-N-acetylmuramoyl-(N-acetylglucosamine)-L-alanyl-D-glutamyl-meso-2,6-diaminopimeloyl-D-alanyl-D-alanine. Undecaprenyl-diphospho-N-acetylmuramoyl-L-alanyl-D-glutamyl-meso-2,6-diaminopimeloyl-D-alanyl-D-alanine + UDP-N-acetyl-alpha-D-glucosamine <=> Undecaprenyl-diphospho-N-acetylmuramoyl-(N-acetylglucosamine)-L-alanyl-D-glutamyl-meso-2,6-diaminopimeloyl-D-alanyl-D-alanine + UDP (R05032, EC 2.4.1.227). Catalysed by UDP-N-acetylglucosamine--N-acetylmuramyl-(pentapeptide) pyrophosphoryl-undecaprenol N-acetylglucosamine transferase: murG.
  UDP-N-acetyl-3-(1-carboxyvinyl)-D-glucosamine => UDP-N-acetylmuramate. UDP-N-acetylmuramate + NADP+ <=> UDP-N-acetyl-3-(1-carboxyvinyl)-D-glucosamine + NADPH + H+ (R03192, EC 1.3.1.98). Catalysed by UDP-N-acetylmuramate dehydrogenase: murB.
  D-Alanine <=> D-Alanyl-D-alanine. ATP + 2 D-Alanine <=> ADP + Orthophosphate + D-Alanyl-D-alanine (R01150, EC 6.3.2.4). Catalysed by D-alanine-D-alanine ligase: ddlA (CLAN_0663).
  trans,trans-Farnesyl diphosphate => di-trans,poly-cis-Undecaprenyl diphosphate. trans,trans-Farnesyl diphosphate + 8 Isopentenyl diphosphate <=> di-trans,poly-cis-Undecaprenyl diphosphate + 8 Diphosphate (R06447, EC 2.5.1.31). Catalysed by undecaprenyl diphosphate synthase: ispU (CLAN_0923).
  di-trans,poly-cis-Undecaprenyl diphosphate => di-trans,poly-cis-Undecaprenyl phosphate. di-trans,poly-cis-Undecaprenyl diphosphate + H2O <=> di-trans,poly-cis-Undecaprenyl phosphate + Orthophosphate (R05627, EC 3.6.1.27). Catalysed by undecaprenyl-diphosphatase: bacA (CLAN_0579).

[Other genes on the map]
  pbpA (CLAN_0413): penicillin-binding protein 1A [K05366; EC 2.4.99.28, 3.4.16.4]
  mrdA (CLAN_1043): penicillin-binding protein 2 [K05515; EC 3.4.16.4]
  ftsI (CLAN_0673): cell division protein FtsI / penicillin-binding protein [K03587; EC 3.4.16.4]
